Organism: Brenneria corticis. Proteins placed by automatic annotation (unreviewed entries).

Member. Genes: hypF (DDT56_10875, A0A2U1U2Z0)
  C-terminal L-cysteinyl-[HypE protein] + carbamoyl phosphate + ATP + H2O = C-terminal S-carboxamide-L-cysteinyl-[HypE protein] + AMP + phosphate + diphosphate + H(+) [RHEA:55636]

Pathway: [NiFe] hydrogenase maturation (protein modification) in Brenneria corticis.
